# Vesicle trafficking > endocytic trafficking > Retromer-mediated protein recycling > Retromer complex > component VPS26

Organism: Brassica rapa
Source: MapMan bin assignment (PLAZA 5.0)

Genes assigned to this bin (3):
- BraA01t01855Z
- BraA02t06165Z
- BraA10t43188Z

Identifier: 22.4.2.1.3
Parent bin: Vesicle trafficking > endocytic trafficking > Retromer-mediated protein recycling > Retromer complex
